MapMan bin: Protein homeostasis > proteolysis > serine-type peptidase activities > chloroplast Clp-type protease complex > adaptor component ClpS
Species: Tripterygium wilfordii
Database: MapMan bin assignment (PLAZA 5.0)
Identifier: 19.4.2.9.6
Parent bin: Protein homeostasis > proteolysis > serine-type peptidase activities > chloroplast Clp-type protease complex

Genes assigned to this bin (2):
- TWI31G0653
- TWI79G0122
